Organism: Mus musculus (translated from human by orthology)

Regulation collected from pathway and interaction resources:
1. Ar (Androgen receptor) regulates transcription of [this gene product] [HTRIdb; PMID 20610535]

Target: Endod1
Identifier: Q8C522
Protein name: Endonuclease domain-containing 1 protein